Benzoate degradation in Leptospira sp. mild_001
Subsystem of 2838238.5 (emmamglass/PATHGENN), a genome-scale metabolic model of Leptospira sp. mild_001. It holds 5 reactions and 7 genes.
The model file names no subsystems; reactions are grouped by the subsystem or pathway that their identifiers have in BiGG, VMH, KEGG or MetaCyc, so a group may be only a fragment of its pathway.
Identifiers like vcp:H9L18_12175 are KEGG genes, often of other species, which seem to stand in for this genome's matching genes.

1. 3-hydroxypimeloyl-CoA:NAD+ oxidoreductase (rxn03617_c), EC 1.1.1.259
   3-Hydroxypimelyl-CoA + NAD ⇌ 3-Ketopimelyl-CoA + NADH + H+  (cytosol)
   Genes: vcp:H9L18_12175

2. dicarboxylate 3oxoacyl-coa thiolase (c7:0) (rxn03866_c), EC 2.3.1.-
   3-Ketopimelyl-CoA + CoA ⇌ Glutaryl-CoA + Acetyl-CoA  (cytosol)
   Genes: lil:LA_2689 or lil:LA_4114

3. 4-Carboxymuconolactone carboxy-lyase (rxn02483_c), EC 4.1.1.44
   4-Carboxymuconolactone + H+ → CO2 + 3-oxoadipate-enol-lactone  (cytosol)
   Genes: fad:CDH04_06500

4. 4-Carboxymethylbut-3-en-4-olide enol-lactonohydrolase (rxn02144_c), EC 3.1.1.24
   3-oxoadipate-enol-lactone + H2O ⇌ 3-Oxoadipate + H+  (cytosol)
   Genes: strm:M444_06640 or pmy:Pmen_1295

5. 4-oxalocrotonate tautomerase (rxn02788_c), EC 5.3.2.-, 5.3.2.6
   2-Hydroxymuconate ⇌ 4-Oxalocrotonate  (cytosol)
   Genes: lic:LIC_11585

Genes: strm:M444_06640, pmy:Pmen_1295, lil:LA_2689, lil:LA_4114, vcp:H9L18_12175, fad:CDH04_06500, lic:LIC_11585